L-arginine biosynthesis in Agromyces agglutinans

Class: Amino-acid biosynthesis. Proteins placed by automatic annotation (unreviewed entries).

Sub-pathway: N(2)-acetyl-L-ornithine from L-glutamate
Step 1 of 4: amino-acid N-acetyltransferase (EC 2.3.1.1); glutamate N-acetyltransferase (EC 2.3.1.35). Genes: argJ (GE115_17180, A0A6I2FBU0)
  L-glutamate + acetyl-CoA = N-acetyl-L-glutamate + CoA + H(+) [RHEA:24292]
  N(2)-acetyl-L-ornithine + L-glutamate = N-acetyl-L-glutamate + L-ornithine [RHEA:15349]
Step 2 of 4: acetylglutamate kinase (EC 2.7.2.8). Genes: argB (GE115_17175, A0A6I2FI10)
  N-acetyl-L-glutamate + ATP = N-acetyl-L-glutamyl 5-phosphate + ADP [RHEA:14629]
Step 3 of 4: N-acetyl-gamma-glutamyl-phosphate reductase (EC 1.2.1.38). Genes: argC (GE115_17185, A0A6I2F7X4)
  N-acetyl-L-glutamate 5-semialdehyde + phosphate + NADP(+) = N-acetyl-L-glutamyl 5-phosphate + NADPH + H(+) [RHEA:21588]

Sub-pathway: carbamoyl phosphate from bicarbonate
Step 1 of 1: carbamoyl-phosphate synthase (glutamine-hydrolyzing) (EC 6.3.5.5). Genes: carA (GE115_01455, A0A6I2F4A2)
  hydrogencarbonate + L-glutamine + 2 ATP + H2O = carbamoyl phosphate + L-glutamate + 2 ADP + phosphate + 2 H(+) [RHEA:18633]
  L-glutamine + H2O = L-glutamate + NH4(+) [RHEA:15889]
Step 1 of 1: carbamoyl-phosphate synthase (glutamine-hydrolyzing) (EC 6.3.5.5); carbamoyl-phosphate synthase (ammonia) (EC 6.3.4.16). Genes: carB (GE115_01450, A0A6I2F834)
  hydrogencarbonate + L-glutamine + 2 ATP + H2O = carbamoyl phosphate + L-glutamate + 2 ADP + phosphate + 2 H(+) [RHEA:18633]
  hydrogencarbonate + NH4(+) + 2 ATP = carbamoyl phosphate + 2 ADP + phosphate + 2 H(+) [RHEA:18029]

Sub-pathway: L-arginine from L-ornithine and carbamoyl phosphate
Step 2 of 3: argininosuccinate synthase (EC 6.3.4.5). Genes: argG (GE115_05060, A0A6I2F956)
  L-citrulline + L-aspartate + ATP = 2-(N(omega)-L-arginino)succinate + AMP + diphosphate + H(+) [RHEA:10932]
Step 3 of 3: argininosuccinate lyase (EC 4.3.2.1). Genes: argH (GE115_17160, A0A6I2FFY7)
  2-(N(omega)-L-arginino)succinate = fumarate + L-arginine [RHEA:24020]
